Pathway: Motor proteins - Naumovozyma dairenensis
KEGG pathway ndi04814
Organism: Naumovozyma dairenensis (Eukaryotes > Fungi > Ascomycetes > Saccharomycetes)
Projected from a reference pathway through KEGG orthologs, so not all of it need apply to this organism.
Class: Cellular Processes > Cell motility

## Genes
* NDAI0B05390 (NDAI_0B05390): hypothetical protein [K10413]
* NDAI0A07070 (NDAI_0A07070): hypothetical protein [K10415]
* NDAI0H01620 (NDAI_0H01620): hypothetical protein [K10418]
* NDAI0K01100 (NDAI_0K01100): hypothetical protein [K04648]
* NDAI0B04460 (NDAI_0B04460): hypothetical protein [K16575]
* NDAI0K02480 (NDAI_0K02480): hypothetical protein [K10364]
* NDAI0K00270 (NDAI_0K00270): hypothetical protein [K07374]
* NDAI0C06490 (NDAI_0C06490): hypothetical protein [K07375]
* NDAI0D00710 (NDAI_0D00710): hypothetical protein [K10389]
* NDAI0C00480 (NDAI_0C00480): hypothetical protein [K10396; EC 5.6.1.3]
* NDAI0D00870 (NDAI_0D00870): hypothetical protein [K10398]
* NDAI0E04300 (NDAI_0E04300): hypothetical protein [K10398]
* NDAI0E02090 (NDAI_0E02090): hypothetical protein [K11498]
* NDAI0I02960 (NDAI_0I02960): hypothetical protein [K10401]
* NDAI0B05770 (NDAI_0B05770): hypothetical protein [K10405; EC 5.6.1.4]
* NDAI0E02040 (NDAI_0E02040): hypothetical protein [K10356]
* NDAI0A08650 (NDAI_0A08650): hypothetical protein [K10357]
* NDAI0H02590 (NDAI_0H02590): hypothetical protein [K10357]
* NDAI0D01830 (NDAI_0D01830): hypothetical protein [K10352]
* NDAI0G03040 (NDAI_0G03040): hypothetical protein [K10355]
* NDAI0B03930 (NDAI_0B03930): hypothetical protein [K17945]
